Organism: Quercus suber
Source: CorkoakCyc enzyme list, placed on PMN pathways by enzyme name (computationally predicted pathway/genome database)

Reactions in order:
1. (indol-3-yl)acetate + L-phenylalanine + ATP => H+ + indole-3-acetyl-phenylalanine + AMP + diphosphate (EC 6.3)
   enzyme: indole-3-acetyl-phenylalanine synthetase, encoded by LOC112024715, LOC112008862, LOC112032254, LOC112033575, LOC111985036, LOC112013268
2. (indol-3-yl)acetate + L-valine + ATP => H+ + indole-3-acetyl-valine + AMP + diphosphate (EC 6.3)
   enzyme: indole-3-acetyl-valine synthetase, encoded by LOC112024715, LOC112008862, LOC112032254, LOC112013268
3. (indol-3-yl)acetate + L-glutamine + ATP => H+ + indole-3-acetyl-glutamine + AMP + diphosphate (EC 6.3)
   enzyme: indole-3-acetyl-glutamine synthetase, encoded by LOC112024715, LOC112033575, LOC111985036, LOC112013268
   follows step 1
4. (indol-3-yl)acetate + L-glutamate + ATP => H+ + indole-3-acetyl-glutamate + AMP + diphosphate (EC 6.3)
   enzyme: indole-3-acetyl-glutamate synthetase, encoded by LOC112024715, LOC112008862, LOC112032254, LOC112033575, LOC111985036, LOC112013268
   follows step 1, 2
5. (indol-3-yl)acetate + L-aspartate + ATP => H+ + indole-3-acetyl-L-aspartate + AMP + diphosphate (EC 6.3)
   enzyme: indole-3-acetyl-aspartate synthetase, encoded by LOC112024715, LOC112008862, LOC112032254, LOC112033575, LOC111985036, LOC112013268
   follows step 1, 2, 3
6. (indol-3-yl)acetate + L-alanine + ATP => H+ + indole-3-acetyl-L-alanine + AMP + diphosphate (EC 6.3)
   enzyme: indole-3-acetyl-alanine synthetase, encoded by LOC112024715, LOC112033575, LOC111985036, LOC112013268
   follows step 1, 2, 3, 4
7. (indol-3-yl)acetate + L-leucine + ATP => H+ + indole-3-acetyl-L-leucine + diphosphate + AMP (EC 6.3)
   no enzyme is linked to this step in the database
   follows step 1, 2, 3, 4, 5

Genes (6): LOC112024715, LOC112008862, LOC112032254, LOC112033575, LOC111985036, LOC112013268

This is the pathway indole-3-acetate inactivation VIII

Identifier: PWY-6219
Synonyms: IAA-amino acid conjugate biosynthesis; indole-3-acetyl-amino acid conjugate biosynthesis; IAA-amide conjugate biosynthesis
Pathway class: Indole-3-acetate Inactivation
Evidence in the reference record: experimental
References: PMID 15659623

Summary (from the reference record of this pathway):
Indole-3-acetic acid (IAA), a prevalent form of auxin, is an important phytohormone that affects many aspects of plant development throughout the whole plant life cycle. IAA also plays a crucial role in allowing plants to respond to the biotic and abiotic stimuli they encounter [PMID 15749753]. IAA is subject to a number of biochemical modifications that regulate its activity and allow plants to fine tune their levels of active auxin [PMID 15749753]. IAA can be conjugated to a number of amino acids through the activity of enzymes with structural similarity to the firefly luciferase family of adenylate forming enzymes [PMID 15659623]. Some of these amino acid modifications can be reversed through the activity of amido hydrolases [PMID 7792259, 10072397], suggesting that some compounds, such as IAA-alanine and IAA-leucine, are storage forms of auxin that can be metabolized to contribute to the pool of free auxin [PMID 15659623]. Other IAA-amino acid conjugates, such as IAA-aspartate, are targeted for further breakdown ([PMID 9733548] (see indole-3-acetate degradation IV) and act as intermediates in IAA catabolic pathways. Given the importance of auxin homeostatic maintenance, the transcripts encoding several IAA-amido synthetases are up-regulated in response to applications of free auxin (rev in [PMID 15659623]). Together with an array of other IAA-based modification pathways (see superpathway of indole-3-acetate conjugate biosynthesis), IAA-amino acid conjugation appears to play a vital role in regulating the active levels of a potent phytohormone.
